Organism: Olea europaea
Source: MapMan bin assignment (PLAZA 5.0)

Genes assigned to this bin (11):
Oeu002427.1, Oeu004160.1, Oeu007565.1, Oeu016528.1, Oeu016974.2, Oeu017399.2, Oeu026707.1, Oeu051541.1, Oeu058241.1, Oeu058722.2, Oeu064681.2

MapMan bin: Cell cycle organisation > DNA replication > telomere replication > telomeric dsDNA-binding protein
Identifier: 13.2.5.3
Parent bin: Cell cycle organisation > DNA replication > telomere replication
